# Glutathione metabolism - Corynebacterium singulare
KEGG pathway csx00480
Organism: Corynebacterium singulare (Prokaryotes > Bacteria > Actinomycetota > Corynebacterium)
Projected from a reference pathway through KEGG orthologs, so not all of it need apply to this organism.
Class: Metabolism > Metabolism of other amino acids

Reactions:
- L-Glutamate => gamma-L-Glutamyl-L-cysteine. ATP + L-Glutamate + L-Cysteine <=> ADP + Orthophosphate + gamma-L-Glutamyl-L-cysteine (R00894, EC 6.3.2.2). Catalysed by glutamate---cysteine ligase / carboxylate-amine ligase: CSING_11785.
- 5-Oxoproline => L-Glutamate. ATP + 5-Oxoproline + 2 H2O <=> ADP + Orthophosphate + L-Glutamate (R00251, EC 3.5.2.9). Catalysed by 5-oxoprolinase (ATP-hydrolysing) subunit A: CSING_03240.
- Cys-Gly => Glycine + L-Cysteine. Cys-Gly + H2O <=> L-Cysteine + Glycine (R00899, EC 3.4.11.1, 3.4.11.2). Catalysed by leucyl aminopeptidase: pepA (CSING_09260); aminopeptidase N: pepN2 (CSING_13165), pepN1 (CSING_10540).
- R-S-Cysteinylglycine => S-Substituted L-cysteine + Glycine. R-S-Cysteinylglycine + H2O <=> S-Substituted L-cysteine + Glycine (R04951, EC 3.4.11.1, 3.4.11.2). Catalysed by leucyl aminopeptidase: pepA; aminopeptidase N: pepN2, pepN1.
- NADP+ => NADPH. Isocitrate + NADP+ <=> 2-Oxoglutarate + CO2 + NADPH + H+ (R00267, EC 1.1.1.42). Catalysed by isocitrate dehydrogenase: icd (CSING_02930).
- NADP+ => NADPH. 6-Phospho-D-gluconate + NADP+ <=> D-Ribulose 5-phosphate + CO2 + NADPH + H+ (R01528, EC 1.1.1.44). Catalysed by 6-phosphogluconate dehydrogenase: yqjI (CSING_07120).
- NADP+ => NADPH. beta-D-Glucose 6-phosphate + NADP+ <=> D-Glucono-1,5-lactone 6-phosphate + NADPH + H+ (R02736, EC 1.1.1.363, 1.1.1.49). Catalysed by glucose-6-phosphate 1-dehydrogenase: zwf (CSING_06675).

Compounds on the reference map, across all species:
NADPH; NADP+; Acetyl-CoA; L-Glutamate; Glycine; Glutathione; Ascorbate; L-Ornithine; L-Cysteine; Glutathione disulfide; Putrescine; L-Amino acid; Spermidine; gamma-L-Glutamyl-L-cysteine; Spermine; RX; Cys-Gly; Cadaverine; 5-Oxoproline; Trypanothione; R-S-Glutathione; Trypanothione disulfide; Bis-gamma-glutamylcystine; (5-L-Glutamyl)-L-amino acid; Dehydroascorbate; S-Substituted L-cysteine; S-Substituted N-acetyl-L-cysteine; R-S-Cysteinylglycine; Glutathionylspermidine; Glutathionylspermine; Bis(glutathionyl)spermine; Bis(glutathionyl)spermine disulfide; Aminopropylcadaverine; Glutathionylaminopropylcadaverine; Homotrypanothione; Homotrypanothione disulfide; Tryparedoxin; Tryparedoxin disulfide

Related pathways:
- Arginine biosynthesis; Alanine, aspartate and glutamate metabolism; Cysteine and methionine metabolism; Taurine and hypotaurine metabolism; Cyanoamino acid metabolism
